Protein biosynthesis > organelle machinery > translation elongation > elongation factor (EF-P)
Schrenkiella parvula, MapMan bin assignment (PLAZA 5.0)

Identifier: 17.7.4.4
Parent bin: Protein biosynthesis > organelle machinery > translation elongation

Genes assigned to this bin (3):
- Sp6g41120
- Sp3g14020
- Sp3g07170
